2-deoxy-D-ribose 1-phosphate degradation in Coleophoma crateriformis

Class: Carbohydrate degradation. Proteins placed by automatic annotation (unreviewed entries).

Sub-pathway: D-glyceraldehyde 3-phosphate and acetaldehyde from 2-deoxy-alpha-D-ribose 1-phosphate
Step 2 of 2: deoxyribose-phosphate aldolase (EC 4.1.2.4). Genes: BP5796_03621 (A0A3D8SNQ3)
  2-deoxy-D-ribose 5-phosphate = D-glyceraldehyde 3-phosphate + acetaldehyde [RHEA:12821]
